EMBL GEMs Halomonas aestuarii Hb3: Murein Biosynthesis
Organism: Halomonas aestuarii Hb3
11 reactions and 8 genes.
The model file names no subsystems; reactions are grouped by the subsystem or pathway that their identifiers have in BiGG, VMH, KEGG or MetaCyc, so a group may be only a fragment of its pathway.

reaction | equation | compartment | EC | gene rule | PMID
MDDCP5pp: Murein D,D-carboxypeptidase (murein5p3p) (periplasm) | H2O + Two linked disacharide pentapeptide and tripeptide murein units (uncrosslinked, middle of chain) -> D-Alanine + Two linked disacharide tetrapeptide and tripeptide murein units (uncrosslinked, middle of chain) | periplasm | 3.4.16.4 | WP_071942722.1 or WP_071943037.1 or WP_086830750.1 | -
MPTG: Murein polymerizing transglycosylase | 2 Undecaprenyl-diphospho-N-acetylmuramoyl-(N-acetylglucosamine)-L-ala-D-glu-meso-2,6-diaminopimeloyl-D-ala-D-ala [cytosol] -> 2 H+ [cytosol] + 2 Undecaprenyl diphosphate [cytosol] + Two linked disacharide pentapeptide murein units (uncrosslinked, middle of chain) [periplasm] | several | - | WP_071944246.1 or (WP_071944246.1 and WP_086830815.1) | -
MCTP1App: Murein crosslinking transpeptidase 1A:(A2pm->D-ala) (periplasm) | Two linked disacharide pentapeptide murein units (uncrosslinked, middle of chain) -> D-Alanine + Two disacharide linked murein units, pentapeptide crosslinked tetrapeptide (A2pm->D-ala) (middle of chain) | periplasm | - | WP_071941782.1 or WP_071944246.1 or WP_071945562.1 | -
MDDCP1pp: Murein D,D-carboxypeptidase (murein5px4p) (periplasm) | H2O + Two disacharide linked murein units, pentapeptide crosslinked tetrapeptide (A2pm->D-ala) (middle of chain) -> D-Alanine + Two disacharide linked murein units, tetrapeptide corsslinked tetrapeptide (A2pm->D-ala) (middle of chain) | periplasm | 3.4.16.4 | WP_071942722.1 or WP_071943037.1 or WP_086830750.1 | -
MCTP1Bpp: Murein crosslinking transpeptidase 1B:(A2pm->A2pm) (periplasm) | Two linked disacharide pentapeptide murein units (uncrosslinked, middle of chain) -> D-Alanyl-D-alanine + Two disacharide linked murein units, pentapeptide corsslinked tripeptide (A2pm->A2pm) (middle of chain) | periplasm | - | WP_071944246.1 | -
MLDCP3App: Murein L,D-carboxypeptidase (murein5px3p) (periplasm) | H2O + Two disacharide linked murein units, pentapeptide corsslinked tripeptide (A2pm->A2pm) (middle of chain) -> D-Alanyl-D-alanine + Two disacharide linked murein units, tripeptide crosslinked tripeptide (A2pm->A2pm) (middle of chain) | periplasm | 3.4.17.13 | - | -
MDDCP3pp: Murein D,D-carboxypeptidase (murein5p5p) (periplasm) | H2O + Two linked disacharide pentapeptide murein units (uncrosslinked, middle of chain) -> D-Alanine + Two linked disacharide pentapeptide and tetrapeptide murein units (uncrosslinked, middle of chain) | periplasm | 3.4.16.4 | WP_071942722.1 or WP_071943037.1 or WP_086830750.1 | -
MDDCP4pp: Murein D,D-carboxypeptidase (murein5p4p) (periplasm) | H2O + Two linked disacharide pentapeptide and tetrapeptide murein units (uncrosslinked, middle of chain) -> D-Alanine + Two linked disacharide tetrapeptide murein units (uncrosslinked, middle of chain) | periplasm | 3.4.16.4 | WP_071942722.1 or WP_071943037.1 or WP_086830750.1 | -
MPTG2: Murein polymerizing transglycosylase 2 (three linked units) | Undecaprenyl-diphospho-N-acetylmuramoyl-(N-acetylglucosamine)-L-ala-D-glu-meso-2,6-diaminopimeloyl-D-ala-D-ala [cytosol] + Two linked disacharide pentapeptide murein units (uncrosslinked, middle of chain) [periplasm] -> H+ [cytosol] + Undecaprenyl diphosphate [cytosol] + Three linked disacharide pentapeptide murein units (uncrosslinked, middle of chain) [periplasm] | several | - | WP_071944246.1 or WP_071944722.1 or (WP_071944246.1 and WP_086830815.1) | -
MCTP2App: Murein crosslinking transpeptidase 1A:(A2pm->D-ala) (periplasm) | Three linked disacharide pentapeptide murein units (uncrosslinked, middle of chain) -> 2 D-Alanine + Three disacharide linked murein units (pentapeptide crosslinked tetrapeptide (A2pm->D-ala) tetrapeptide corsslinked tetrapeptide (A2pm->D-ala)) (middle of chain) | periplasm | - | WP_071941782.1 or WP_071944246.1 or WP_071945562.1 | -
MDDCP2pp: Murein D,D-carboxypeptidase (murein5px4px4p) (periplasm) | H2O + Three disacharide linked murein units (pentapeptide crosslinked tetrapeptide (A2pm->D-ala) tetrapeptide corsslinked tetrapeptide (A2pm->D-ala)) (middle of chain) -> D-Alanine + Three disacharide linked murein units (tetrapeptide crosslinked tetrapeptide (A2pm->D-ala) & tetrapeptide corsslinked tetrapeptide (A2pm->D-ala)) (middle of chain) | periplasm | 3.4.16.4 | WP_071942722.1 or WP_071943037.1 or WP_086830750.1 | -

Genes: WP_071941782.1, WP_071944246.1, WP_071945562.1, WP_071942722.1, WP_071943037.1, WP_086830750.1, WP_086830815.1, WP_071944722.1